# Glycoside Hydrolase family GH16_15

CAZy family.
Mechanism: Retaining e
Clan: GH-B
3D Structure Status: β-jelly roll
Catalytic Nucleophile/Base: Glu (experimental)
Catalytic Proton Donor: Glu (experimental)
Note: Subfamilies established in (Viborg et al., 2019) [PMID: 31501245]

Activities (name, then the residues and bonds around the reacting bond, then the reactant):
EC 3.2.1.81: agarose endo-b-1,4-galactosidase aLGalp36An 1,3 bDGalp 1,4 aLGalp36An 1,3 bDGalp H2O
Characterized enzymes:
β-agarase (AgaG1; Orf1) (extracellular), EC 3.2.1.81 - Alteromonas sp. GNUM-1; GenBank AGW43026.1; UniProt U3PAU3
agarose endo-β-1,4-galactosidase (Aq1840; NBT05_09020), EC 3.2.1.81 - Aquimarina sp. ERC-38; GenBank UZO82602.1
β-agarase (YM01-1), EC 3.2.1.81 - Catenovulum agarivorans YM01; GenBank AIT14660.1; UniProt A0A286PT85, A0A291NFC5
β-agarase (AguF), EC 3.2.1.81 - uncultured bacterium; GenBank AAP49324.1; UniProt Q6XRA2
β-agarase C (AgaC; ZgAgaC; zobellia_4267; ZGAL_4267), EC 3.2.1.81 - Zobellia galactanivorans DsijT; GenBank CAZ98402.1; UniProt D7GXG5; PDB 6HY3